MapMan bin: Solute transport > carrier-mediated transport > choline transporter (CHER/CTL1)
Species: Brachypodium distachyon
Database: MapMan bin assignment (PLAZA 5.0)
Identifier: 24.2.25
Parent bin: Solute transport > carrier-mediated transport

Genes assigned to this bin (2):
- LOC100828458 (choline transporter protein 1)
- LOC100821830 (choline transporter protein 1)
